Pathway: Ether lipid metabolism - Lysobacter gummosus
KEGG pathway lgu00565
Organism: Lysobacter gummosus (Prokaryotes > Bacteria > other Gammaproteobacteria > Lysobacter)
Genes are placed on KEGG's reference pathway by orthology. The organism may not use every step.
Class: Metabolism > Lipid metabolism

Reactions
  O-1-Alk-1-enyl-2-acyl-sn-glycero-3-phosphoethanolamine => 1-(1-Alkenyl)-sn-glycero-3-phosphoethanolamine. O-1-Alk-1-enyl-2-acyl-sn-glycero-3-phosphoethanolamine + H2O <=> 1-(1-Alkenyl)-sn-glycero-3-phosphoethanolamine + Carboxylate (R07379, EC 3.1.1.4). Catalysed by phospholipase A1/A2: LG3211_3074.
  O-1-Alk-1-enyl-2-acyl-sn-glycero-3-phosphoethanolamine => 1-Alkenyl-2-acylglycerol. O-1-Alk-1-enyl-2-acyl-sn-glycero-3-phosphoethanolamine + H2O <=> 1-Alkenyl-2-acylglycerol + Ethanolamine phosphate (R07381, EC 3.1.4.3). Catalysed by phospholipase C: LG3211_1573, LG3211_1969.
  1-Radyl-2-acyl-sn-glycero-3-phosphocholine => 1-Organyl-2-lyso-sn-glycero-3-phosphocholine. 1-Radyl-2-acyl-sn-glycero-3-phosphocholine + H2O <=> 1-Organyl-2-lyso-sn-glycero-3-phosphocholine + Carboxylate (R07387, EC 3.1.1.4). Catalysed by phospholipase A1/A2: LG3211_3074.
